A KEGG organism pathway
Organism: Hydrogenophaga pseudoflava (Prokaryotes > Bacteria > Betaproteobacteria > Hydrogenophaga)
Derived from the reference map by orthology, which does not show that the pathway is active here.

## Reaction sequence 1 (genes listed for only part of it)
Step 1: D-Glyceraldehyde 3-phosphate + Pyruvate <=> 1-Deoxy-D-xylulose 5-phosphate. Pyruvate + D-Glyceraldehyde 3-phosphate <=> 1-Deoxy-D-xylulose 5-phosphate + CO2 (R05636, EC 2.2.1.7). Catalysed by 1-deoxy-D-xylulose-5-phosphate synthase: dxs (HPF_09395).
Step 2: 1-Deoxy-D-xylulose 5-phosphate => 2-C-Methyl-D-erythritol 4-phosphate. 2-C-Methyl-D-erythritol 4-phosphate + NADP+ <=> 1-Deoxy-D-xylulose 5-phosphate + NADPH + H+ (R05688, EC 1.1.1.267). Catalysed by 1-deoxy-D-xylulose-5-phosphate reductoisomerase: dxr (HPF_10400).
Step 3: 2-C-Methyl-D-erythritol 4-phosphate => 4-(Cytidine 5'-diphospho)-2-C-methyl-D-erythritol. 2-C-Methyl-D-erythritol 4-phosphate + CTP <=> 4-(Cytidine 5'-diphospho)-2-C-methyl-D-erythritol + Diphosphate (R05633, EC 2.7.7.60). Catalysed by 2-C-methyl-D-erythritol 4-phosphate cytidylyltransferase: ispD1 (HPF_10280).
Step 4: 4-(Cytidine 5'-diphospho)-2-C-methyl-D-erythritol => 2-Phospho-4-(cytidine 5'-diphospho)-2-C-methyl-D-erythritol. 4-(Cytidine 5'-diphospho)-2-C-methyl-D-erythritol + ATP <=> 2-Phospho-4-(cytidine 5'-diphospho)-2-C-methyl-D-erythritol + ADP (R05634, EC 2.7.1.148). Catalysed by 4-diphosphocytidyl-2-C-methyl-D-erythritol kinase: ispE (HPF_06570).
Step 5: 2-Phospho-4-(cytidine 5'-diphospho)-2-C-methyl-D-erythritol => 2-C-Methyl-D-erythritol 2,4-cyclodiphosphate. 2-Phospho-4-(cytidine 5'-diphospho)-2-C-methyl-D-erythritol <=> 2-C-Methyl-D-erythritol 2,4-cyclodiphosphate + CMP (R05637, EC 4.6.1.12). Catalysed by 2-C-methyl-D-erythritol 2,4-cyclodiphosphate synthase: ispF (HPF_10285).
Step 6: 2-C-Methyl-D-erythritol 2,4-cyclodiphosphate => 1-Hydroxy-2-methyl-2-butenyl 4-diphosphate. 2-C-Methyl-D-erythritol 2,4-cyclodiphosphate + 2 Reduced ferredoxin <=> 1-Hydroxy-2-methyl-2-butenyl 4-diphosphate + H2O + 2 Oxidized ferredoxin (R08689, EC 1.17.7.1). Catalysed by (E)-4-hydroxy-3-methylbut-2-enyl-diphosphate synthase: ispG (HPF_10635). Alternatively: 1-Hydroxy-2-methyl-2-butenyl 4-diphosphate + H2O + Oxidized flavodoxin <=> 2-C-Methyl-D-erythritol 2,4-cyclodiphosphate + Reduced flavodoxin (R10859, EC 1.17.7.3). Catalysed by (E)-4-hydroxy-3-methylbut-2-enyl-diphosphate synthase: ispG.
Step 7: 1-Hydroxy-2-methyl-2-butenyl 4-diphosphate => Isopentenyl diphosphate. 1-Hydroxy-2-methyl-2-butenyl 4-diphosphate + 2 Reduced ferredoxin + 2 H+ <=> Isopentenyl diphosphate + 2 Oxidized ferredoxin + H2O (R05884, EC 1.17.7.4). Catalysed by 4-hydroxy-3-methylbut-2-en-1-yl diphosphate reductase: ispH (HPF_06840).
Step 8: Isopentenyl diphosphate <=> Dimethylallyl diphosphate. Reaction R01123. No gene is listed for this step.

## Reaction sequence 2 (genes listed for only part of it)
Step 1: Dimethylallyl diphosphate + Isopentenyl diphosphate => Geranyl diphosphate. Dimethylallyl diphosphate + Isopentenyl diphosphate <=> Diphosphate + Geranyl diphosphate (R01658, EC 2.5.1.1). Catalysed by farnesyl diphosphate synthase: HPF_09390.
Step 2: Geranyl diphosphate + Isopentenyl diphosphate => trans,trans-Farnesyl diphosphate. Geranyl diphosphate + Isopentenyl diphosphate <=> Diphosphate + trans,trans-Farnesyl diphosphate (R02003, EC 2.5.1.10). Catalysed by farnesyl diphosphate synthase: HPF_09390.
Step 3: trans,trans-Farnesyl diphosphate + Isopentenyl diphosphate => Geranylgeranyl diphosphate. Reaction R02061. No gene is listed for this step.

## Further reactions
Acetyl-CoA <=> Acetoacetyl-CoA. 2 Acetyl-CoA <=> CoA + Acetoacetyl-CoA (R00238, EC 2.3.1.16, 2.3.1.9). Catalysed by acetyl-CoA C-acetyltransferase: thlA1 (HPF_07965), bktB (HPF_08475), fadA3 (HPF_10755), fadA4 (HPF_12715), phbA2 (HPF_14785), thlA2 (HPF_21130), fadA2 (HPF_06065).
trans-Anhydromevalonate 5-phosphate => Isopentenyl phosphate. trans-Anhydromevalonate 5-phosphate <=> Isopentenyl phosphate + CO2 (R12895, EC 4.1.1.126). Catalysed by flavin prenyltransferase: ubiX2 (HPF_22420).
1-Hydroxy-2-methyl-2-butenyl 4-diphosphate => Dimethylallyl diphosphate. Dimethylallyl diphosphate + 2 Oxidized ferredoxin + H2O <=> 1-Hydroxy-2-methyl-2-butenyl 4-diphosphate + 2 Reduced ferredoxin + 2 H+ (R08210, EC 1.17.7.4). Catalysed by 4-hydroxy-3-methylbut-2-en-1-yl diphosphate reductase: ispH.
trans,trans-Farnesyl diphosphate => di-trans,poly-cis-Undecaprenyl diphosphate. trans,trans-Farnesyl diphosphate + 8 Isopentenyl diphosphate <=> di-trans,poly-cis-Undecaprenyl diphosphate + 8 Diphosphate (R06447, EC 2.5.1.31). Catalysed by undecaprenyl diphosphate synthase: ispU (HPF_10390).
trans,trans-Farnesyl diphosphate => all-trans-Octaprenyl diphosphate. trans,trans-Farnesyl diphosphate + 5 Isopentenyl diphosphate <=> all-trans-Octaprenyl diphosphate + 5 Diphosphate (R09248, EC 2.5.1.90). Catalysed by octaprenyl-diphosphate synthase: ispB1 (HPF_12290), ispB2 (HPF_19515).
S-Farnesyl protein => Protein C-terminal S-farnesyl-L-cysteine. S-Farnesyl protein + H2O <=> Protein C-terminal S-farnesyl-L-cysteine + Peptide (R09845, EC 3.4.24.84). Catalysed by STE24 endopeptidase: htpX2 (HPF_17955).

## Compounds on the reference map, across all species
Pyruvate; Acetyl-CoA; D-Glyceraldehyde 3-phosphate; Isopentenyl diphosphate; Dimethylallyl diphosphate; Acetoacetyl-CoA; Geranyl diphosphate; Geranylgeranyl diphosphate; (S)-3-Hydroxy-3-methylglutaryl-CoA; (R)-Mevalonate; trans,trans-Farnesyl diphosphate; (R)-5-Phosphomevalonate; (2E,6E)-Farnesol; (R)-5-Diphosphomevalonate; all-trans-Hexaprenyl diphosphate; cis-1,4-Polyisoprene; 2-trans,6-trans-Farnesal; all-trans-Nonaprenyl diphosphate; all-trans-Octaprenyl diphosphate; all-trans-Heptaprenyl diphosphate; all-trans-Pentaprenyl diphosphate; Protein C-terminal S-farnesyl-L-cysteine; di-trans,poly-cis-Undecaprenyl diphosphate; Protein C-terminal S-farnesyl-L-cysteine methyl ester; Phytyl diphosphate; ditrans,polycis-Polyprenyl diphosphate; Polyprenol; 2-C-Methyl-D-erythritol 4-phosphate; 4-(Cytidine 5'-diphospho)-2-C-methyl-D-erythritol; 2-Phospho-4-(cytidine 5'-diphospho)-2-C-methyl-D-erythritol; 1-Deoxy-D-xylulose 5-phosphate; 2-C-Methyl-D-erythritol 2,4-cyclodiphosphate; 1-Hydroxy-2-methyl-2-butenyl 4-diphosphate; Isoprene; 2-cis,6-trans-Farnesyl diphosphate; all-trans-Decaprenyl diphosphate; trans,octacis-Decaprenyl diphosphate; Farnesylcysteine; 2-cis,6-cis-Farnesyl diphosphate; tritrans,heptacis-Undecaprenyl diphosphate; trans,polycis-Polyprenyl diphosphate; S-Farnesyl protein; trans,trans-Farnesyl phosphate; Isopentenyl phosphate; (R)-Mevalonate 3-phosphate; (R)-Mevalonate 3,5-bisphosphate; trans-Anhydromevalonate 5-phosphate

The pathway described above: Terpenoid backbone biosynthesis - Hydrogenophaga pseudoflava
KEGG pathway hpse00900
Class: Metabolism > Metabolism of terpenoids and polyketides

Terpenoids, also known as isoprenoids, are a large class of natural products consisting of isoprene (C5) units. There are two biosynthetic pathways, the mevalonate pathway and the non-mevalonate pathway or the MEP/DOXP pathway, for the terpenoid building blocks: isopentenyl diphosphate (IPP) and dimethylallyl diphosphate (DMAPP). The action of prenyltransferases then generates higher-order building blocks: geranyl diphosphate (GPP), farsenyl diphosphate (FPP), and geranylgeranyl diphosphate (GGPP), which are the precursors of monoterpenoids (C10), sesquiterpenoids (C15), and diterpenoids (C20), respectively. Condensation of these building blocks gives rise to the precursors of sterols (C30) and carotenoids (C40). The MEP/DOXP pathway is absent in higher animals and fungi, but in green plants the MEP/DOXP and mevalonate pathways co-exist in separate cellular compartments. The MEP/DOXP pathway, operating in the plastids, is responsible for the formation of essential oil monoterpenes and linalyl acetate, some sesquiterpenes, diterpenes, and carotenoids and phytol. The mevalonate pathway, operating in the cytosol, gives rise to triterpenes, sterols, and most sesquiterpenes.

## Related pathways
Glycolysis / Gluconeogenesis; Ubiquinone and other terpenoid-quinone biosynthesis; Cysteine and methionine metabolism; Carotenoid biosynthesis
